Organism: Rattus norvegicus (translated from human by orthology)
Evidence: text mining, prediction, high-throughput screens or automatic expansion of pathway diagrams; not curated as such by hand

Text-mined or predicted regulation:
1. Transcription factors without a cited paper, each regulates transcription of [this gene product]: E2f4 [ARACNe-GTEx, PAZAR, DoRothEA confidence D]; Egr1, Esr1, Hnf4a [PAZAR, DoRothEA confidence D]; Etv4, Zbtb7a [ReMap, DoRothEA confidence D]; Srebf2 [ARACNe-GTEx, ReMap, DoRothEA confidence C]

Target: Sack1g
Identifier: D3ZN30